Organism: Physcomitrium patens
Source: MapMan bin assignment (MapMan 3, cosmoss V1.6)

Genes assigned to this bin (3):
- Pp1s139_2V6.1
- Pp1s1_155V6.1
- Pp1s61_10V6.1

MapMan bin: secondary metabolism > isoprenoids > mevalonate pathway > HMG-CoA reductase
Identifier: 16.1.2.3
Parent bin: secondary metabolism > isoprenoids > mevalonate pathway
